Organism: Comamonas antarctica. Proteins placed by automatic annotation (unreviewed entries).

Sub-pathway: sulfite from sulfate
Step 2 of 3: adenylyl-sulfate kinase (EC 2.7.1.25). Genes: cysC (HUK68_19140, A0A6N1XA02)
  adenosine 5'-phosphosulfate + ATP = 3'-phosphoadenylyl sulfate + ADP + H(+) [RHEA:24152]

Pathway: hydrogen sulfide biosynthesis (sulfur metabolism) in Comamonas antarctica.
